A KEGG organism pathway
Organism: Vibrio sinaloensis (Prokaryotes > Bacteria > other Gammaproteobacteria > Vibrio)
The steps and any description are KEGG's general ones. This genome's genes are matched to them by orthology.
Only part of this genome's gene assignments is listed here.

Reaction sequence 1
(1) L-Glutamate => L-Glutamyl-tRNA(Glu). tRNA(Glu) + L-Glutamate + ATP <=> L-Glutamyl-tRNA(Glu) + Diphosphate + AMP (R05578, EC 6.1.1.17). Catalysed by glutamyl-tRNA synthetase: gltX (MTO69_03640).
(2) L-Glutamyl-tRNA(Glu) => (S)-4-Amino-5-oxopentanoate. L-Glutamyl-tRNA(Glu) + NADPH + H+ <=> (S)-4-Amino-5-oxopentanoate + tRNA(Glu) + NADP+ (R04109, EC 1.2.1.70). Catalysed by glutamyl-tRNA reductase: hemA (MTO69_03890).
(3) (S)-4-Amino-5-oxopentanoate => 5-Aminolevulinate. 5-Aminolevulinate <=> (S)-4-Amino-5-oxopentanoate (R02272, EC 5.4.3.8). Catalysed by glutamate-1-semialdehyde 2,1-aminomutase: hemL (MTO69_11210).
(4) 5-Aminolevulinate => Porphobilinogen. 2 5-Aminolevulinate <=> Porphobilinogen + 2 H2O (R00036, EC 4.2.1.24). Catalysed by porphobilinogen synthase: hemB (MTO69_13280).
(5) Porphobilinogen => Hydroxymethylbilane. 4 Porphobilinogen + H2O <=> Hydroxymethylbilane + 4 Ammonia (R00084, EC 2.5.1.61). Catalysed by hydroxymethylbilane synthase: hemC (MTO69_12955).
(6) Hydroxymethylbilane => Uroporphyrinogen III. Hydroxymethylbilane <=> Uroporphyrinogen III + H2O (R03165, EC 4.2.1.75). Catalysed by uroporphyrinogen-III synthase: MTO69_12960.
(7) Uroporphyrinogen III => Coproporphyrinogen III. Uroporphyrinogen III <=> Coproporphyrinogen III + 4 CO2 (R03197, EC 4.1.1.37). Catalysed by uroporphyrinogen decarboxylase: hemE (MTO69_01250).
(8) Coproporphyrinogen III => Protoporphyrinogen IX. Coproporphyrinogen III + Oxygen <=> Protoporphyrinogen IX + 2 CO2 + 2 H2O (R03220, EC 1.3.3.3). Catalysed by coproporphyrinogen III oxidase: hemF (MTO69_00210). Alternatively: Coproporphyrinogen III + 2 S-Adenosyl-L-methionine <=> Protoporphyrinogen IX + 2 CO2 + 2 L-Methionine + 2 5'-Deoxyadenosine (R06895, EC 1.3.98.3). Catalysed by oxygen-independent coproporphyrinogen III oxidase: hemN (MTO69_13240).
(9) Protoporphyrinogen IX => Protoporphyrin. Protoporphyrinogen IX + 3 Quinone <=> Protoporphyrin + 3 Hydroquinone (R09489, EC 1.3.5.3). Catalysed by menaquinone-dependent protoporphyrinogen oxidase: MTO69_06285, hemG (MTO69_13480).
(10) Protoporphyrin => Heme. Protoporphyrin + Fe2+ <=> Heme + 2 H+ (R00310, EC 4.98.1.1). Catalysed by protoporphyrin/coproporphyrin ferrochelatase: hemH (MTO69_03610).

Reaction sequence 2
(1) Cob(II)yrinate a,c diamide => Adenosyl cobyrinate a,c diamide. 2 ATP + 2 Cob(II)yrinate a,c diamide + [Reduced NADPH---hemoprotein reductase] <=> 2 Triphosphate + 2 Adenosyl cobyrinate a,c diamide + [Oxidized NADPH---hemoprotein reductase] (R12184, EC 2.5.1.17). Catalysed by cob(I)alamin adenosyltransferase: cobO (MTO69_04165).
(2) Adenosyl cobyrinate a,c diamide => Adenosyl cobyrinate hexaamide. Adenosyl cobyrinate a,c diamide + 4 L-Glutamine + 4 ATP + 4 H2O <=> Adenosyl cobyrinate hexaamide + 4 L-Glutamate + 4 Orthophosphate + 4 ADP (R05225, EC 6.3.5.10). Catalysed by adenosylcobyric acid synthase: MTO69_14220.
(3) Adenosyl cobyrinate hexaamide => Adenosyl cobinamide. ATP + Adenosyl cobyrinate hexaamide + (R)-1-Aminopropan-2-ol <=> ADP + Orthophosphate + Adenosyl cobinamide (R07302, EC 6.3.1.10). Catalysed by adenosylcobinamide-phosphate synthase: MTO69_02405.
(4) Adenosyl cobinamide => Adenosyl cobinamide phosphate. Adenosyl cobinamide + ATP <=> Adenosyl cobinamide phosphate + ADP (R05221, EC 2.7.1.156). Catalysed by adenosylcobinamide kinase / adenosylcobinamide-phosphate guanylyltransferase: cobU (MTO69_07390). Alternatively: Adenosyl cobinamide + GTP <=> Adenosyl cobinamide phosphate + GDP (R06558, EC 2.7.1.156). Catalysed by adenosylcobinamide kinase / adenosylcobinamide-phosphate guanylyltransferase: cobU.
- Alternative to steps 3-4: Adenosyl cobyrinate hexaamide => Adenosyl cobinamide phosphate. Adenosyl cobyrinate hexaamide + D-1-Aminopropan-2-ol O-phosphate + ATP <=> Adenosyl cobinamide phosphate + ADP + Orthophosphate (R06529, EC 6.3.1.10). Catalysed by adenosylcobinamide-phosphate synthase: MTO69_02405.
(5) Adenosyl cobinamide phosphate => Adenosine-GDP-cobinamide. Adenosyl cobinamide phosphate + GTP <=> Adenosine-GDP-cobinamide + Diphosphate (R05222, EC 2.7.7.62). Catalysed by adenosylcobinamide kinase / adenosylcobinamide-phosphate guanylyltransferase: cobU.
(6) New starting compound: Dimethylbenzimidazole => N1-(5-Phospho-alpha-D-ribosyl)-5,6-dimethylbenzimidazole. Nicotinate D-ribonucleotide + Dimethylbenzimidazole <=> Nicotinate + N1-(5-Phospho-alpha-D-ribosyl)-5,6-dimethylbenzimidazole + H+ (R04148, EC 2.4.2.21). Catalysed by nicotinate-nucleotide--dimethylbenzimidazole phosphoribosyltransferase: cobT (MTO69_07400).
(7) N1-(5-Phospho-alpha-D-ribosyl)-5,6-dimethylbenzimidazole => alpha-Ribazole. N1-(5-Phospho-alpha-D-ribosyl)-5,6-dimethylbenzimidazole + H2O <=> alpha-Ribazole + Orthophosphate (R04594, EC 3.1.3.73). Catalysed by alpha-ribazole phosphatase: MTO69_07385.
(8) Adenosine-GDP-cobinamide + alpha-Ribazole => Cobamide coenzyme. Cobamide coenzyme + GMP <=> Adenosine-GDP-cobinamide + alpha-Ribazole (R05223, EC 2.7.8.26). Catalysed by adenosylcobinamide-GDP ribazoletransferase: MTO69_07395.

Reaction sequence 3 (genes listed for only part of it)
(1) L-Glutamyl-tRNA(Glu) => (S)-4-Amino-5-oxopentanoate. Reaction R04109 (hemA), as in step 2 of reaction sequence 1.
(2) (S)-4-Amino-5-oxopentanoate => 5-Aminolevulinate. Reaction R02272 (hemL), as in step 3 of reaction sequence 1.
(3) 5-Aminolevulinate => Porphobilinogen. Reaction R00036 (hemB), as in step 4 of reaction sequence 1.
(4) Porphobilinogen => Hydroxymethylbilane. Reaction R00084 (hemC), as in step 5 of reaction sequence 1.
(5) Hydroxymethylbilane => Uroporphyrinogen III. Reaction R03165 (MTO69_12960), as in step 6 of reaction sequence 1.
(6) Uroporphyrinogen III => Precorrin 2. 2 S-Adenosyl-L-methionine + Uroporphyrinogen III <=> 2 S-Adenosyl-L-homocysteine + Precorrin 2 (R03194, EC 2.1.1.107). Catalysed by uroporphyrin-III C-methyltransferase: cobA (MTO69_06195), cobA (MTO69_12165), cobA (MTO69_14565); uroporphyrin-III C-methyltransferase: MTO69_12965.
(7) Precorrin 2 => Sirohydrochlorin. Precorrin 2 + NAD+ <=> Sirohydrochlorin + NADH + H+ (R03947, EC 1.3.1.76). Catalysed by precorrin-2 dehydrogenase: MTO69_07130.
(8) Sirohydrochlorin => Siroheme. Reaction R02864.

Further reactions
- Coproporphyrin III => Fe-coproporphyrin III. Fe-coproporphyrin III + 2 H+ <=> Coproporphyrin III + Fe2+ (R11329, EC 4.99.1.9). Catalysed by protoporphyrin/coproporphyrin ferrochelatase: hemH.
- Cob(I)yrinate a,c diamide => Adenosyl cobyrinate a,c diamide. Cob(I)yrinate a,c diamide + ATP <=> Adenosyl cobyrinate a,c diamide + Triphosphate (R05220, EC 2.5.1.17). Catalysed by cob(I)alamin adenosyltransferase: cobO.
- Uroporphyrinogen I => Coproporphyrinogen I. Uroporphyrinogen I <=> Coproporphyrinogen I + 4 CO2 (R04972, EC 4.1.1.37). Catalysed by uroporphyrinogen decarboxylase: hemE.
- Fe2+ => Fe3+. Oxygen + 4 Fe2+ + 4 H+ <=> 4 Fe3+ + 2 H2O (R00078, EC 1.16.3.1). Catalysed by bacterioferritin: bfr (MTO69_01465).
- Heme => Heme O. Heme + H2O + trans,trans-Farnesyl diphosphate <=> Heme O + Diphosphate (R07411, EC 2.5.1.141). Catalysed by heme o synthase: cyoE (MTO69_17540).
- Heme O => Heme A. Heme O + H2O + 2 Acceptor <=> Heme A + 2 Reduced acceptor (R07412, EC 1.17.99.9). Catalysed by heme a synthase: MTO69_17535.
- Heme => Biliverdin-IX-delta + Fe2+. Heme + 3 Reduced acceptor + 3 Oxygen <=> Biliverdin-IX-delta + CO + Fe2+ + 3 Acceptor + 3 H2O (R11816, EC 1.14.99.58). Catalysed by heme oxygenase (biliverdin-IX-beta and delta-forming): hutZ (MTO69_15550).
- Heme => Biliverdin-IX-beta + Fe2+. Heme + 3 Reduced acceptor + 3 Oxygen <=> Biliverdin-IX-beta + CO + Fe2+ + 3 Acceptor + 3 H2O (R11817, EC 1.14.99.58). Catalysed by heme oxygenase (biliverdin-IX-beta and delta-forming): hutZ.
- Cob(I)alamin => Cobamide coenzyme. ATP + Cob(I)alamin <=> Triphosphate + Cobamide coenzyme (R01492, EC 2.5.1.17). Catalysed by cob(I)alamin adenosyltransferase: cobO.
- Cobinamide => Adenosyl cobinamide. ATP + Cobinamide <=> Triphosphate + Adenosyl cobinamide (R07268, EC 2.5.1.17). Catalysed by cob(I)alamin adenosyltransferase: cobO.

This pathway is Porphyrin metabolism - Vibrio sinaloensis.
KEGG pathway vsi00860
Class: Metabolism > Metabolism of cofactors and vitamins

Modules complete in this genome
- Heme biosynthesis, plants and bacteria, glutamate => heme (M00121)
- Cobalamin biosynthesis, cobyrinate a,c-diamide => cobalamin (M00122)
